ccrgem Chondrus 1.3: 6-hydroxymethyl-dihydropterin diphosphate biosynthesis III (Chlamydia)
Organism: Chondrus crispus
4 reactions and 30 genes.

- 3 H2O + GTP → diphosphate + 2,5-diamino-6-(5-phospho-D-ribosylamino)pyrimidin-4(3H)-one + formate + 2 H+ in the cytosol. GTP 7,8-8,9-dihydrolase (pyrophosphate-forming), encoded by CHC_T00001056001_1.
- H2O + 7,8-dihydroneopterin 3'-phosphate → phosphate + 7,8-dihydroneopterin in the cytosol. Dihydroneopterin monophosphate dephosphorylase, encoded by (CHC_T00000109001_1) or (CHC_T00010215001_1) or (CHC_T00007861001_1) or (CHC_T00003907001_1) or (CHC_T00002083001_1) or (CHC_T00007752001_1) or (CHC_T00003258001_1) or (CHC_T00002743001_1) or (CHC_T00000137001_1) or (CHC_T00008309001_1) or (CHC_T00003277001_1) or (CHC_T00001386001_1) or (CHC_T00010142001_1) or (CHC_T00009449001_1) or (CHC_T00005127001_1) or (CHC_T00003332001_1) or (CHC_T00010119001_1) or (CHC_T00010343001_1) or (CHC_T00010240001_1) or (CHC_T00010340001_1) or (CHC_T00010060001_1) or (CHC_T00002646001_1) or (CHC_T00009294001_1) or (CHC_T00000427001_1) or (CHC_T00008748001_1) or (CHC_T00008721001_1) or (CHC_T00009222001_1).
- 7,8-dihydroneopterin ⇌ 6-(hydroxymethyl)-7,8-dihydropterin + glycolaldehyde in the cytosol. 2-Amino-4-hydroxy-6-(D-erythro-1,2,3-trihydroxypropyl)-7,8-, no gene assigned.
- 6-(hydroxymethyl)-7,8-dihydropterin + ATP → H+ + (7,8-dihydropterin-6-yl)methyl diphosphate + AMP in the cytosol. ATP:2-amino-4-hydroxy-6-hydroxymethyl-7,8-dihydropteridine, encoded by (CHC_T00003007001_1) or (CHC_T00007059001_1).

Genes: CHC_T00003007001_1, CHC_T00007059001_1, CHC_T00001056001_1, CHC_T00000109001_1, CHC_T00010215001_1, CHC_T00007861001_1, CHC_T00003907001_1, CHC_T00002083001_1, CHC_T00007752001_1, CHC_T00003258001_1, CHC_T00002743001_1, CHC_T00000137001_1, CHC_T00008309001_1, CHC_T00003277001_1, CHC_T00001386001_1, CHC_T00010142001_1, CHC_T00009449001_1, CHC_T00005127001_1, CHC_T00003332001_1, CHC_T00010119001_1, CHC_T00010343001_1, CHC_T00010240001_1, CHC_T00010340001_1, CHC_T00010060001_1, CHC_T00002646001_1, CHC_T00009294001_1, CHC_T00000427001_1, CHC_T00008748001_1, CHC_T00008721001_1, CHC_T00009222001_1